ternatin C3 biosynthesis

Organism: Solanum melongena
Source: EggplantCyc enzyme list, placed on PMN pathways by enzyme name (computationally predicted pathway/genome database)

Identifier: PWY-7280
Pathway class: Anthocyanin Biosynthesis
Linked pathways: ternatin C5 -> ternatin C5 biosynthesis
Expected taxonomic range: Magnoliopsida
Expected taxonomic range: Magnoliopsida
References: PMID 12482461, 14568080, 8991946, 9834153, 20054474

Summary (from the reference record of this pathway):
Ternatins are a group of 15 polyacetylated delphinidin glucosides that confer blue color to the petals of butterfly pea (Clitoria ternatea). The general structure of ternatins consists of malonylated delphinidin 3,3',5'-triglucosides having 3',5'-side chains with alternating D-glucose and p-coumaric acid units of varying lengths [PMID 8991946] [PMID 12482461]. Ternatins are categorized into three major groups, the A, B and D series that are characterized by either two D-glucose attached to the 3' and 5' position of the B-ring (A-series), a D-glucose and an acylated (p-coumaric acid) glucose chain (B-series) or two acylated glucose units (D-series) affixed to this position [PMID 9834153]. The variation of flower color depends on the chemical composition of the involved anthocyanins [PMID 20054474]. The blue flower color of butterfly-pea changes to other hues, such as mauve and white because of the lack of ternatins that contain acylated glucose units and an overall decreased content of anthocyanins [PMID 14568080]. The simplest ternatin is ternatin C5 (see ternatin C5 biosynthesis), which is the starting point for the formation of more complex ternatins, such as ternatin C3 (this pathway) and the most complex ternatin A1 and its intermediates. Ternatin C3 is an intermediate towards the formation of ternatin A1 which is formed through a series of acylation and glucosylation steps, however, the actual sequence and corresponding enzymes of this pathway remain to be characterized. The enzyme catalyzing the acylation of ternatin C5 to form ternatin C3 has been purified and cloned from petals of Clitoria ternatea and shown to belong to the class of serine carboxypeptide like acyltransferases utilizing 1-O-(4-coumaroyl)-β-D-glucose as acyl donor.

Reaction steps:
1. ternatin C5 + 1-O-coumaroyl-β-D-glucose => ternatin C3 + D-glucopyranose (EC 2.3.1.-; RXN-14496)
   enzyme: delphinidin 3-(6\"-malonyl)glucoside-3',5'-diglucoside 6\"'-p-coumaroyltransferase, encoded by SME2.5_12220.1_G00002.1, SME2.5_23721.1_G00001.1, SME2.5_00388.1_G00004.1, SME2.5_00544.1_G00001.1, SME2.5_00544.1_G00003.1, SME2.5_06818.1_G00001.1, SME2.5_10307.1_G00001.1

Genes (7): SME2.5_12220.1_G00002.1, SME2.5_23721.1_G00001.1, SME2.5_00388.1_G00004.1, SME2.5_00544.1_G00001.1, SME2.5_00544.1_G00003.1, SME2.5_06818.1_G00001.1, SME2.5_10307.1_G00001.1
